Butanoate metabolism - Mogibacterium diversum
KEGG pathway mdv00650
Organism: Mogibacterium diversum (Prokaryotes > Bacteria > Clostridia > Mogibacterium)
Genes are placed on KEGG's reference pathway by orthology. The organism may not use every step.
Class: Metabolism > Carbohydrate metabolism

[Reactions]
- L-Glutamate => 4-Aminobutanoate. L-Glutamate <=> 4-Aminobutanoate + CO2 (R00261, EC 4.1.1.15). Catalysed by glutamate decarboxylase: C5Q96_07515.
- Acetone <=> Propan-2-ol. Acetone + NADPH + H+ <=> Propan-2-ol + NADP+ (R01550, EC 1.1.1.80). Catalysed by isopropanol dehydrogenase (NADP+): C5Q96_00455.
- Pyruvate => Acetyl-CoA. 2 Reduced ferredoxin + Acetyl-CoA + CO2 + 2 H+ <=> 2 Oxidized ferredoxin + Pyruvate + CoA (R01196, EC 1.2.7.1, 1.2.7.11). Catalysed by 2-oxoglutarate/2-oxoacid ferredoxin oxidoreductase subunit alpha: C5Q96_00995; 2-oxoglutarate/2-oxoacid ferredoxin oxidoreductase subunit beta: C5Q96_01000; pyruvate-ferredoxin/flavodoxin oxidoreductase: nifJ (C5Q96_02500).
- Butanoyl-CoA <=> Butanoylphosphate. Butanoyl-CoA + Orthophosphate <=> CoA + Butanoylphosphate (R01174, EC 2.3.1.19). Catalysed by phosphate butyryltransferase: C5Q96_05805.
- Butanoic acid <=> Butanoylphosphate. ATP + Butanoic acid <=> ADP + Butanoylphosphate (R01688, EC 2.7.2.7). Catalysed by butyrate kinase: buk (C5Q96_01430), buk (C5Q96_01530), buk (C5Q96_06365).
- (S)-3-Hydroxybutanoyl-CoA <=> Acetoacetyl-CoA. (S)-3-Hydroxybutanoyl-CoA + NAD+ <=> Acetoacetyl-CoA + NADH + H+ (R01975, EC 1.1.1.35). Catalysed by 3-hydroxyacyl-CoA dehydrogenase: C5Q96_05340.
